Agmatine biosynthesis in Crenobacter luteus

Class: Amine and polyamine biosynthesis. Proteins placed by automatic annotation (unreviewed entries).

Sub-pathway: agmatine from L-arginine
Step 1 of 1: arginine decarboxylase (EC 4.1.1.19). Genes: speA (AVW16_04345, A0A165G6H4)
  L-arginine + H(+) = agmatine + CO2 [RHEA:17641]
